MapMan bin: Photosynthesis > photophosphorylation > cytochrome b6/f complex > assembly > assembly factor (HCF153)
Species: Durio zibethinus
Database: MapMan bin assignment (PLAZA 5.0)
Identifier: 1.1.2.9.3
Parent bin: Photosynthesis > photophosphorylation > cytochrome b6/f complex > assembly

Genes assigned to this bin (2):
- Duzib114G0226
- Duzib128G0703
